Organism: Epilithonimonas xixisoli. Proteins placed by automatic annotation (unreviewed entries).

Member: starch synthase (EC 2.4.1.21). Genes: glgA (B0I22_1465, A0A4R8IB55)
  [(1->4)-alpha-D-glucosyl](n) + ADP-alpha-D-glucose = [(1->4)-alpha-D-glucosyl](n+1) + ADP + H(+) [RHEA:18189]
Other members. Genes: glgB (B0I22_1466, A0A4R8IAW1)

Pathway: glycogen biosynthesis (glycan biosynthesis) in Epilithonimonas xixisoli.
